Organism: Paramylibacter kogurei. Proteins placed by automatic annotation (unreviewed entries).

Other members. Genes: efp (BFP76_08225, A0A2G5K1U9)

Pathway: polypeptide chain elongation (protein biosynthesis) in Paramylibacter kogurei.
